Organism: Gallus gallus

Receptors in cell-cell communication lists:
1. EGFR (Epidermal growth factor receptor (Fragment)): listed by ConnectomeDB2025; inferred from the human pair; PMID 23929714
2. FGFR1 (Fibroblast growth factor receptor 1): listed by ConnectomeDB2025; inferred from the human pair; PMID 21914781
3. FGFR2 (Fibroblast growth factor receptor 2): listed by ConnectomeDB2025; inferred from the human pair; PMID 23142580
4. FGFR3 (Fibroblast growth factor receptor 3): listed by ConnectomeDB2025; inferred from the human pair; PMID 23142580
5. IGF2R: listed by ConnectomeDB2025; inferred from the human pair; PMID 22511630
6. ITGA5: listed by ConnectomeDB2025; inferred from the human pair; PMID 18167060
7. ITGAD: listed by ConnectomeDB2025; inferred from the human pair; PMID 12036876, 12736251
8. ITGB1 (Integrin beta-1): listed by ConnectomeDB2025; inferred from the human pair; PMID 21771732
9. ITGB2: listed by ConnectomeDB2025; inferred from the human pair; PMID 12036876, 12736251
10. LRP1 (Low-density lipoprotein receptor-related protein 1): listed by ConnectomeDB2025; inferred from the human pair; PMID 14585398
11. LRP6: listed by ConnectomeDB2025; inferred from the human pair; PMID 15105373
12. NTRK1 (High affinity nerve growth factor receptor (Fragment)): listed by ConnectomeDB2025; inferred from the human pair; PMID 15601748
13. TGFBR1: listed by ConnectomeDB2025; inferred from the human pair; PMID 39095854

Ligand: CCN2